A KEGG organism pathway
Organism: Pseudomonas kurunegalensis (Prokaryotes > Bacteria > other Gammaproteobacteria > Pseudomonas)
Derived from the reference map by orthology, which does not show that the pathway is active here.

Genes
- QQ992_27025: 5-formyltetrahydrofolate cyclo-ligase [K01934; EC 6.3.3.2]
- QQ992_26650: dihydrofolate reductase [K00287; EC 1.5.1.3]
- QQ992_01580: serine hydroxymethyltransferase [K00600; EC 2.1.2.1]
- glyA (QQ992_03700): serine hydroxymethyltransferase [K00600; EC 2.1.2.1]
- QQ992_26695: thymidylate synthase [K00560; EC 2.1.1.45]
- metH (QQ992_09755): methionine synthase [K00548; EC 2.1.1.13]

Name of this pathway: Folate transport and metabolism - Pseudomonas kurunegalensis
KEGG pathway pkk04981
Class: Organismal Systems > Digestive system
